Organism: Vibrio sinensis. Proteins placed by automatic annotation (unreviewed entries).

Other members. Genes: efp (DZ860_21410, A0A3A6QBE0)

Pathway: polypeptide chain elongation (protein biosynthesis) in Vibrio sinensis.
